A KEGG organism pathway
Organism: Pectobacterium araliae (Prokaryotes > Bacteria > Enterobacteria > Pectobacterium)
Projected from a reference pathway through KEGG orthologs, so not all of it need apply to this organism.
Only part of this genome's gene assignments is listed here.

## Genes
  icd (PEC302110_18710): isocitrate dehydrogenase [K00031; EC 1.1.1.42]
  nudC (PEC302110_37510): NAD+ diphosphatase [K03426; EC 3.6.1.22]
  sodA (PEC302110_39750): superoxide dismutase, Fe-Mn family [K04564; EC 1.15.1.1]

The pathway described above: Peroxisome - Pectobacterium araliae
KEGG pathway parl04146
Class: Cellular Processes > Transport and catabolism
